Organism: Paraburkholderia steynii. Proteins placed by automatic annotation (unreviewed entries).

Member: phosphogluconate dehydratase (EC 4.2.1.12). Genes: edd (BZM27_33630, A0A4R0X944), edd (SAMN04487926_110166, A0A7Z7FJK3)
  6-phospho-D-gluconate = 2-dehydro-3-deoxy-6-phospho-D-gluconate + H2O [RHEA:17277]

Pathway: Entner-Doudoroff pathway (carbohydrate metabolism) in Paraburkholderia steynii.
